External stimuli response > damage
Oryza sativa ssp. indica, MapMan bin assignment (PLAZA 5.0)

Identifier: 26.8
Parent bin: External stimuli response
Child terms with annotated genes: External stimuli response > damage > elicitor peptide precursor (proPEP) (3); External stimuli response > damage > Pep-elicitor peptide receptor kinase (PEPR) (2)

External stimuli response > damage > elicitor peptide precursor (proPEP) (3):
OsR498G0101964500.01 OsR498G0305399100.01 OsR498G0509583500.01

External stimuli response > damage > Pep-elicitor peptide receptor kinase (PEPR) (2):
- OsR498G0816198200.01
- OsR498G0816198400.01
